# Glycolysis / Gluconeogenesis - Chitinibacter fontanus
KEGG pathway cfon00010
Organism: Chitinibacter fontanus (Prokaryotes > Bacteria > Betaproteobacteria > Chitinibacter)
Projected from a reference pathway through KEGG orthologs, so not all of it need apply to this organism.
Class: Metabolism > Carbohydrate metabolism

Glycolysis is the process of converting glucose into pyruvate and generating small amounts of ATP (energy) and NADH (reducing power). It is a central pathway that produces important precursor metabolites: six-carbon compounds of glucose-6P and fructose-6P and three-carbon compounds of glycerone-P, glyceraldehyde-3P, glycerate-3P, phosphoenolpyruvate, and pyruvate. Acetyl-CoA, another important precursor metabolite, is produced by oxidative decarboxylation of pyruvate. When the enzyme genes of this pathway are examined in completely sequenced genomes, the reaction steps of three-carbon compounds from glycerone-P to pyruvate form a conserved core module, which is found in almost all organisms and which sometimes contains operon structures in bacterial genomes. Gluconeogenesis is a synthesis pathway of glucose from noncarbohydrate precursors. It is essentially a reversal of glycolysis with minor variations of alternative paths.

## Glycolysis, core module involving three-carbon compounds (module M00002, complete in this genome)
1) Glycerone phosphate <=> D-Glyceraldehyde 3-phosphate. D-Glyceraldehyde 3-phosphate <=> Glycerone phosphate (R01015, EC 5.3.1.1). Catalysed by triosephosphate isomerase (TIM): HZU75_01675, tpiA (HZU75_11490).
2) D-Glyceraldehyde 3-phosphate <=> 3-Phospho-D-glyceroyl phosphate. D-Glyceraldehyde 3-phosphate + Orthophosphate + NAD+ <=> 3-Phospho-D-glyceroyl phosphate + NADH + H+ (R01061, EC 1.2.1.12). Catalysed by glyceraldehyde 3-phosphate dehydrogenase (phosphorylating): gap (HZU75_03635).
3) 3-Phospho-D-glyceroyl phosphate <=> 3-Phospho-D-glycerate. ATP + 3-Phospho-D-glycerate <=> ADP + 3-Phospho-D-glyceroyl phosphate (R01512, EC 2.7.2.3). Catalysed by phosphoglycerate kinase: HZU75_16875.
4) 3-Phospho-D-glycerate <=> 2-Phospho-D-glycerate. 2-Phospho-D-glycerate <=> 3-Phospho-D-glycerate (R01518, EC 5.4.2.12). Catalysed by 2,3-bisphosphoglycerate-independent phosphoglycerate mutase: HZU75_12155.
5) 2-Phospho-D-glycerate <=> Phosphoenolpyruvate. 2-Phospho-D-glycerate <=> Phosphoenolpyruvate + H2O (R00658, EC 4.2.1.11). Catalysed by enolase 1/2/3: eno (HZU75_16370).
6) Phosphoenolpyruvate => Pyruvate. ATP + Pyruvate <=> ADP + Phosphoenolpyruvate (R00200, EC 2.7.1.40). Catalysed by pyruvate kinase: pyk (HZU75_01535), pyk (HZU75_02830).

## Pyruvate oxidation, pyruvate => acetyl-CoA (module M00307, complete in this genome)
1) Pyruvate + Thiamin diphosphate => 2-(alpha-Hydroxyethyl)thiamine diphosphate. Pyruvate + Thiamin diphosphate <=> 2-(alpha-Hydroxyethyl)thiamine diphosphate + CO2 (R00014, EC 1.2.4.1). Catalysed by pyruvate dehydrogenase E1 component: aceE (HZU75_03670).
2) 2-(alpha-Hydroxyethyl)thiamine diphosphate + Enzyme N6-(lipoyl)lysine <=> [Dihydrolipoyllysine-residue acetyltransferase] S-acetyldihydrolipoyllysine + Thiamin diphosphate (R03270, EC 1.2.4.1). Catalysed by pyruvate dehydrogenase E1 component: aceE.
3) [Dihydrolipoyllysine-residue acetyltransferase] S-acetyldihydrolipoyllysine <=> Acetyl-CoA + Enzyme N6-(dihydrolipoyl)lysine. Acetyl-CoA + Enzyme N6-(dihydrolipoyl)lysine <=> CoA + [Dihydrolipoyllysine-residue acetyltransferase] S-acetyldihydrolipoyllysine (R02569, EC 2.3.1.12). Catalysed by pyruvate dehydrogenase E2 component (dihydrolipoyllysine-residue acetyltransferase): aceF (HZU75_03675).
Alternative to steps 1-3: Pyruvate => Acetyl-CoA. Pyruvate + CoA + NAD+ <=> Acetyl-CoA + CO2 + NADH + H+ (R00209, EC 1.2.1.104). Catalysed by pyruvate dehydrogenase E1 component: aceE; dihydrolipoyl dehydrogenase: lpdA (HZU75_01385), lpdA (HZU75_03680); pyruvate dehydrogenase E2 component (dihydrolipoyllysine-residue acetyltransferase): aceF.
4) Enzyme N6-(dihydrolipoyl)lysine <=> Enzyme N6-(lipoyl)lysine. Enzyme N6-(dihydrolipoyl)lysine + NAD+ <=> Enzyme N6-(lipoyl)lysine + NADH + H+ (R07618, EC 1.8.1.4). Catalysed by dihydrolipoyl dehydrogenase: lpdA.

## Glycolysis (Embden-Meyerhof pathway), glucose => pyruvate (module M00001, partly present)
1) alpha-D-Glucose => alpha-D-Glucose 6-phosphate. Polyphosphate + alpha-D-Glucose <=> Polyphosphate + alpha-D-Glucose 6-phosphate (R02189, EC 2.7.1.63). Catalysed by polyphosphate glucokinase: HZU75_07290.
2) alpha-D-Glucose 6-phosphate <=> D-Fructose 6-phosphate (R13199, EC 5.3.1.9). Catalysed by glucose-6-phosphate isomerase: pgi (HZU75_03665).
3) D-Fructose 6-phosphate => D-Fructose 1,6-bisphosphate. Reaction R00756 or R05805. No gene is listed for this step.
4) D-Fructose 1,6-bisphosphate <=> Glycerone phosphate + D-Glyceraldehyde 3-phosphate (R01068, EC 4.1.2.13). Catalysed by fructose-bisphosphate aldolase, class II: HZU75_01665.
5) Glycerone phosphate <=> D-Glyceraldehyde 3-phosphate. Reaction R01015 (HZU75_01675, tpiA), as in step 1 of module M00002.
6) D-Glyceraldehyde 3-phosphate <=> 3-Phospho-D-glyceroyl phosphate. Reaction R01061 (gap), as in step 2 of module M00002.
7) 3-Phospho-D-glyceroyl phosphate <=> 3-Phospho-D-glycerate. Reaction R01512 (HZU75_16875), as in step 3 of module M00002.
8) 3-Phospho-D-glycerate <=> 2-Phospho-D-glycerate. Reaction R01518 (HZU75_12155), as in step 4 of module M00002.
9) 2-Phospho-D-glycerate <=> Phosphoenolpyruvate. Reaction R00658 (eno), as in step 5 of module M00002.
10) Phosphoenolpyruvate => Pyruvate. Reaction R00200 (pyk), as in step 6 of module M00002.

## Further reactions
D-Fructose 1,6-bisphosphate => D-Fructose 6-phosphate. D-Fructose 1,6-bisphosphate + H2O <=> D-Fructose 6-phosphate + Orthophosphate (R00762, EC 3.1.3.11). Catalysed by fructose-1,6-bisphosphatase I: HZU75_01670.
beta-D-Glucose => beta-D-Glucose 6-phosphate. Polyphosphate + beta-D-Glucose <=> Polyphosphate + beta-D-Glucose 6-phosphate (R02187, EC 2.7.1.63). Catalysed by polyphosphate glucokinase: HZU75_07290.
alpha-D-Glucose 6-phosphate <=> beta-D-Glucose 6-phosphate (R02739, EC 5.1.3.15, 5.3.1.9). Catalysed by glucose-6-phosphate 1-epimerase: HZU75_01930; glucose-6-phosphate isomerase: pgi.
alpha-D-Glucose 6-phosphate <=> beta-D-Fructose 6-phosphate (R02740, EC 5.3.1.9). Catalysed by glucose-6-phosphate isomerase: pgi.
Pyruvate <=> Phosphoenolpyruvate. ATP + Pyruvate + H2O <=> AMP + Phosphoenolpyruvate + Orthophosphate (R00199, EC 2.7.9.2). Catalysed by pyruvate, water dikinase: ppsA (HZU75_15160).
Acetate => Acetyl-CoA. ATP + Acetate + CoA <=> AMP + Diphosphate + Acetyl-CoA (R00235, EC 6.2.1.1). Catalysed by acetyl-CoA synthetase: acs (HZU75_03875).
Ethanol <=> Acetaldehyde. Ethanol + NAD+ <=> Acetaldehyde + NADH + H+ (R00754, EC 1.1.1.1). Catalysed by acetaldehyde dehydrogenase / alcohol dehydrogenase: adhE (HZU75_16670); alcohol dehydrogenase: yiaY (HZU75_09090).
D-Glucose 1-phosphate <=> alpha-D-Glucose 6-phosphate (R00959, EC 5.4.2.2). Catalysed by phosphoglucomutase: HZU75_12865; phosphomannomutase / phosphoglucomutase: HZU75_07740.
D-Glucose => alpha-D-Glucose 6-phosphate. Protein N(pi)-phospho-L-histidine + D-Glucose <=> Protein histidine + alpha-D-Glucose 6-phosphate (R02738, EC 2.7.1.199). Catalysed by sugar PTS system EIIA component: HZU75_17035; glucose PTS system EIICB or EIICBA component: ptsG (HZU75_07750).
Salicin => Salicin 6-phosphate. Protein N(pi)-phospho-L-histidine + Salicin <=> Protein histidine + Salicin 6-phosphate (R04394, EC 2.7.1.-). Catalysed by sugar PTS system EIIA component: HZU75_17035.
Arbutin => Arbutin 6-phosphate. Protein N(pi)-phospho-L-histidine + Arbutin <=> Protein histidine + Arbutin 6-phosphate (R05132, EC 2.7.1.-). Catalysed by sugar PTS system EIIA component: HZU75_17035.

## Compounds on the reference map, across all species
Pyruvate; Acetyl-CoA; D-Glucose; Acetate; Oxaloacetate; Thiamin diphosphate; Phosphoenolpyruvate; Acetaldehyde; D-Fructose 6-phosphate; D-Glucose 1-phosphate; Glycerone phosphate; D-Glyceraldehyde 3-phosphate; (S)-Lactate; 3-Phospho-D-glycerate; beta-D-Glucose; 3-Phospho-D-glyceroyl phosphate; alpha-D-Glucose; D-Fructose 1,6-bisphosphate; Ethanol; 2-Phospho-D-glycerate; alpha-D-Glucose 6-phosphate; 2,3-Bisphospho-D-glycerate; beta-D-Glucose 6-phosphate; Salicin; 2-(alpha-Hydroxyethyl)thiamine diphosphate; Arbutin; Arbutin 6-phosphate; Salicin 6-phosphate; Enzyme N6-(lipoyl)lysine; Enzyme N6-(dihydrolipoyl)lysine; [Dihydrolipoyllysine-residue acetyltransferase] S-acetyldihydrolipoyllysine

## Modules complete in this genome
Glycolysis, core module involving three-carbon compounds (M00002)
Pyruvate oxidation, pyruvate => acetyl-CoA (M00307)

## Related pathways
Citrate cycle (TCA cycle); Pentose phosphate pathway; Starch and sucrose metabolism; Pyruvate metabolism; Propanoate metabolism; Carbon fixation by Calvin cycle
